Flagellar assembly - Staphylococcus succinus
KEGG pathway ssuc02040
Organism: Staphylococcus succinus (Prokaryotes > Bacteria > Bacilli > Staphylococcus)
Derived from the reference map by orthology, which does not show that the pathway is active here.
Only part of this genome's gene assignments is listed here.
Class: Cellular Processes > Cell motility

[Genes]
  rpoD (ACSSAF_06335): RNA polymerase primary sigma factor [K03086]
